Dimethylallyl diphosphate biosynthesis in Pseudodesulfovibrio profundus

Class: Isoprenoid biosynthesis. Proteins placed by automatic annotation (unreviewed entries).

Sub-pathway: dimethylallyl diphosphate from (2E)-4-hydroxy-3-methylbutenyl diphosphate
Step 1 of 1: 4-hydroxy-3-methylbut-2-enyl diphosphate reductase (EC 1.17.7.4). Genes: ispH (DPRO_2811, A0A2C8FB43)
  isopentenyl diphosphate + 2 oxidized [2Fe-2S]-[ferredoxin] + H2O = (2E)-4-hydroxy-3-methylbut-2-enyl diphosphate + 2 reduced [2Fe-2S]-[ferredoxin] + 2 H(+) [RHEA:24488]
  dimethylallyl diphosphate + 2 oxidized [2Fe-2S]-[ferredoxin] + H2O = (2E)-4-hydroxy-3-methylbut-2-enyl diphosphate + 2 reduced [2Fe-2S]-[ferredoxin] + 2 H(+) [RHEA:24825]
